Spermidine biosynthesis in Azospirillum thermophilum

Class: Amine and polyamine biosynthesis. Proteins placed by automatic annotation (unreviewed entries).

Sub-pathway: spermidine from putrescine
Step 1 of 1: spermidine synthase (EC 2.5.1.16). Genes: speE (DEW08_25060, A0A2S2CY32)
  S-adenosyl 3-(methylsulfanyl)propylamine + putrescine = S-methyl-5'-thioadenosine + spermidine + H(+) [RHEA:12721]
